A KEGG organism pathway
Organism: Paradevosia tibetensis (Prokaryotes > Bacteria > Alphaproteobacteria > Paradevosia)
Derived from the reference map by orthology, which does not show that the pathway is active here.

Genes:
  dnaQ (FNA67_21075): DNA polymerase III subunit epsilon [K02342; EC 2.7.7.7]
  dnaE (FNA67_11005): DNA polymerase III subunit alpha [K02337; EC 2.7.7.7]
  FNA67_02750: DNA polymerase III subunit gamma/tau [K02343; EC 2.7.7.7]
  FNA67_10750: AAA family ATPase [K02341; EC 2.7.7.7]
  holA (FNA67_21015): DNA polymerase III subunit delta [K02340; EC 2.7.7.7]
  FNA67_08785: DNA polymerase III subunit chi [K02339; EC 2.7.7.7]
  FNA67_00010: DNA polymerase III subunit beta [K02338; EC 2.7.7.7]
  dnaN (FNA67_09515): DNA polymerase III subunit beta [K02338; EC 2.7.7.7]
  FNA67_08615: replicative DNA helicase [K02314; EC 5.6.2.3]
  FNA67_15605: DNA primase [K02316; EC 2.7.7.101]
  FNA67_11340: single-stranded DNA-binding protein [K03111]
  FNA67_04185: hypothetical protein [K03469; EC 3.1.26.4]
  rnhA (FNA67_05455): ribonuclease HI [K03469; EC 3.1.26.4]
  FNA67_05325: ribonuclease HII [K03470; EC 3.1.26.4]
  polA (FNA67_01585): DNA polymerase I [K02335; EC 2.7.7.7]
  ligA (FNA67_14880): NAD-dependent DNA ligase LigA [K01972; EC 6.5.1.2]

Name of this pathway: DNA replication - Paradevosia tibetensis
KEGG pathway yti03030
Class: Genetic Information Processing > Replication and repair

A complex network of interacting proteins and enzymes is required for DNA replication. Generally, DNA replication follows a multistep enzymatic pathway. At the DNA replication fork, a DNA helicase (DnaB or MCM complex) precedes the DNA synthetic machinery and unwinds the duplex parental DNA in cooperation with the SSB or RPA. On the leading strand, replication occurs continuously in a 5 to 3 direction, whereas on the lagging strand, DNA replication occurs discontinuously by synthesis and joining of short Okazaki fragments. In prokaryotes, the leading strand replication apparatus consists of a DNA polymerase (pol III core), a sliding clamp (beta), and a clamp loader (gamma delta complex). The DNA primase (DnaG) is needed to form RNA primers. Normally, during replication of the lagging-strand DNA template, an RNA primer is removed either by an RNase H or by the 5 to 3 exonuclease activity of DNA pol I, and the DNA ligase joins the Okazaki fragments. In eukaryotes, three DNA polymerases (alpha, delta, and epsilon) have been identified. DNA primase forms a permanent complex with DNA polymerase alpha. PCNA and RFC function as a clamp and a clamp loader. FEN 1 and RNase H1 remove the RNA from the Okazaki fragments and DNA ligase I joins the DNA.
